A KEGG organism pathway
Organism: Baekduia soli (Prokaryotes > Bacteria > Actinomycetota > Baekduia)
The steps and any description are KEGG's general ones. This genome's genes are matched to them by orthology.

Reactions
L-Selenocysteine => L-Alanine + Hydrogen selenide. L-Selenocysteine + Reduced acceptor <=> Hydrogen selenide + L-Alanine + Acceptor (R03599, EC 4.4.1.16). Catalysed by cysteine desulfurase / selenocysteine lyase: sufS (FSW04_08550).
Hydrogen selenide => Selenophosphoric acid. ATP + Hydrogen selenide + H2O <=> AMP + Selenophosphoric acid + Orthophosphate (R03595, EC 2.7.9.3). Catalysed by selenide, water dikinase: selD (FSW04_18250).
Selenate => Adenylyl selenate. ATP + Selenate <=> Diphosphate + Adenylyl selenate (R04929, EC 2.7.7.4). Catalysed by sulfate adenylyltransferase subunit 1: FSW04_01055; sulfate adenylyltransferase subunit 2: cysD (FSW04_01050).
Se-Methyl-L-selenocysteine => Methaneselenol. Se-Methyl-L-selenocysteine + H2O <=> Pyruvate + Ammonia + Methaneselenol (R09366, EC 4.4.1.1). Catalysed by cystathionine gamma-lyase: FSW04_22745.
L-Selenocysteine => L-Selenocystathionine. O-Phosphorylhomoserine + L-Selenocysteine <=> L-Selenocystathionine + Orthophosphate (R04944, EC 2.5.1.48). Catalysed by cystathionine gamma-synthase: FSW04_02790.
Selenohomocysteine => L-Selenomethionine. Selenohomocysteine + 5-Methyltetrahydropteroyltri-L-glutamate <=> L-Selenomethionine + Tetrahydropteroyltri-L-glutamate (R09365, EC 2.1.1.13). Catalysed by 5-methyltetrahydrofolate--homocysteine methyltransferase: FSW04_23140.
L-Selenomethionine => Methaneselenol. L-Selenomethionine + H2O <=> Methaneselenol + Ammonia + 2-Oxobutanoate (R04770, EC 4.4.1.1). Catalysed by cystathionine gamma-lyase: FSW04_22745.
L-Selenomethionine => Selenomethionyl-tRNA(Met). ATP + L-Selenomethionine + tRNA(Met) <=> AMP + Diphosphate + Selenomethionyl-tRNA(Met) (R04773, EC 6.1.1.10). Catalysed by methionyl-tRNA synthetase: metG (FSW04_07745).
L-Selenocysteine => L-Selenocystathionine. O-Succinyl-L-homoserine + L-Selenocysteine <=> L-Selenocystathionine + Succinate (R04946, EC 2.5.1.48). Catalysed by cystathionine gamma-synthase: FSW04_02790.
Selenite => Hydrogen selenide. Hydrogen selenide + 3 NADP+ + 3 H2O <=> Selenite + 3 NADPH + 5 H+ (R03596, EC 1.8.1.9). Catalysed by thioredoxin reductase (NADPH): trxB (FSW04_21570), FSW04_10770.
Methylselenic acid => Methaneselenol. 2 NADPH + 2 H+ + Methylselenic acid <=> 2 NADP+ + 2 H2O + Methaneselenol (R09372, EC 1.8.1.9). Catalysed by thioredoxin reductase (NADPH): trxB, FSW04_10770.

The pathway described above: Selenocompound metabolism - Baekduia soli
KEGG pathway bsol00450
Class: Metabolism > Metabolism of other amino acids
